A KEGG organism pathway
Organism: Nanorana parkeri (Xizang Plateau frog) (Eukaryotes > Animals > Amphibians > Anura)
Derived from the reference map by orthology, which does not show that the pathway is active here.

Interactions and regulation (reference wiring, genes placed by orthology):
Key: -> activation, -| inhibition, => induced expression, =| repressed expression, --- binding, -+- dissociation, ..> indirect effect, -/- lost interaction, ... state change.
PTCH1 -| SMO
SMURF2 -> PTCH1
GRK6 group (GRK6, GRK4, GRK5, 108795411 [GRK4_5_6]) -> SMO (phosphorylation)
PRKACB/108790539 [PKA] -> SMO (phosphorylation)
CSNK1A1 group (CSNK1A1, CSNK1G1, CSNK1G3, 108794455 [CSNK1E]) -> SMO (phosphorylation)

Genes:
GSK3B (108801162): glycogen synthase kinase-3 beta [K03083; EC 2.7.11.26]
SKP1 (108792127): S-phase kinase-associated protein 1 [K03094]
CUL1 (108794363): cullin-1 [K03347]
108798513: beta-TrCP-like [K03362]
RBX1 (108788200): E3 ubiquitin-protein ligase RBX1 [K03868; EC 2.3.2.32]
CUL3 (108786711): cullin-3 isoform X1 [K03869]
PRKACB (108784350): cAMP-dependent protein kinase catalytic subunit beta isoform X1 [K04345; EC 2.7.11.11]
108790539: protein kinase A [K04345; EC 2.7.11.11]
BMP4 (108788625): bone morphogenetic protein 4 [K04662]
SMURF2 (108797639): E3 ubiquitin-protein ligase SMURF2 [K04678; EC 2.3.2.26]
PTCH1 (108788147): patched 1 [K06225]
SMO (108794858): smoothened [K06226]
SUFU (108784559): suppressor of fused homolog isoform X1 [K06229]
GRK6 (108783744): G protein-coupled receptor kinase [K08291; EC 2.7.11.16]
GRK4 (108785832): G protein-coupled receptor kinase [K08291; EC 2.7.11.16]
108795411: G protein-coupled receptor kinase [K08291; EC 2.7.11.16]
GRK5 (108802218): G protein-coupled receptor kinase [K08291; EC 2.7.11.16]
CSNK1A1 (108784294): casein kinase I isoform X1 [K08957; EC 2.7.11.1]
CSNK1G1 (108798658): casein kinase 1, gamma [K08958; EC 2.7.11.1]
CSNK1G3 (108799275): casein kinase 1, gamma [K08958; EC 2.7.11.1]
108794455: casein kinase 1, epsilon [K08960; EC 2.7.11.1]
EN2 (108785021): homeobox protein engrailed-2 [K09319]
EN1 (108803594): homeobox protein engrailed-1 [K09319]
SPOP (108784028): speckle-type POZ protein [K10523]
SPOPL (108785197): LOW QUALITY PROTEIN: speckle-type POZ protein-like [K10523]
HHAT (108784262): protein-cysteine N-palmitoyltransferase HHAT [K24678; EC 2.3.1.-]
DISP1 (108787074): protein dispatched homolog 1 [K24680]

This pathway is Hedgehog signaling pathway - fly - Nanorana parkeri (Xizang Plateau frog).
KEGG pathway npr04341
Class: Environmental Information Processing > Signal transduction
